A KEGG organism pathway
Organism: Nocardia sp. CS682 (Prokaryotes > Bacteria > Actinomycetota > Nocardia)
Projected from a reference pathway through KEGG orthologs, so not all of it need apply to this organism.

## Reaction sequence 1
(1) Acetyl-[acyl-carrier protein] + Malonyl-[acyl-carrier protein] => Acetoacetyl-[acp]. Acetyl-[acyl-carrier protein] + Malonyl-[acyl-carrier protein] <=> Acetoacetyl-[acp] + CO2 + Acyl-carrier protein (R04355, EC 2.3.1.179, 2.3.1.-). Catalysed by 3-oxoacyl-[acyl-carrier-protein] synthase II: DMB37_02565, DMB37_02570, DMB37_02580, DMB37_02605, DMB37_33215; fatty acid synthase, bacteria type: DMB37_28650.
(2) Acetoacetyl-[acp] <=> (3R)-3-Hydroxybutanoyl-[acyl-carrier protein]. (3R)-3-Hydroxybutanoyl-[acyl-carrier protein] + NADP+ <=> Acetoacetyl-[acp] + NADPH + H+ (R04533, EC 1.1.1.100, 2.3.1.-). Catalysed by 3-oxoacyl-[acyl-carrier protein] reductase: DMB37_00840, DMB37_00845, DMB37_01240, DMB37_02400, DMB37_02630, DMB37_04745, DMB37_05245, DMB37_08425, DMB37_09005, DMB37_16020, DMB37_19640, DMB37_22805, DMB37_27995, DMB37_34290, DMB37_34450; fatty acid synthase, bacteria type: DMB37_28650.
(3) (3R)-3-Hydroxybutanoyl-[acyl-carrier protein] <=> But-2-enoyl-[acyl-carrier protein]. (3R)-3-Hydroxybutanoyl-[acyl-carrier protein] <=> But-2-enoyl-[acyl-carrier protein] + H2O (R04428, EC 4.2.1.59, 2.3.1.-). Catalysed by 3-hydroxyacyl-[acyl-carrier-protein] dehydratase: DMB37_02575, DMB37_02600; fatty acid synthase, bacteria type: DMB37_28650.
(4) But-2-enoyl-[acyl-carrier protein] <=> Butyryl-[acp]. Butyryl-[acp] + NAD+ <=> But-2-enoyl-[acyl-carrier protein] + NADH + H+ (R04429, EC 2.3.1.-). Catalysed by fatty acid synthase, bacteria type: DMB37_28650. Alternatively: Butyryl-[acp] + NADP+ <=> But-2-enoyl-[acyl-carrier protein] + NADPH + H+ (R04430, EC 1.3.1.104). Catalysed by enoyl-[acyl-carrier protein] reductase III: DMB37_02610.
(5) Butyryl-[acp] + Malonyl-[acyl-carrier protein] => 3-Oxohexanoyl-[acp]. Butyryl-[acp] + Malonyl-[acyl-carrier protein] <=> 3-Oxohexanoyl-[acp] + CO2 + Acyl-carrier protein (R04952, EC 2.3.1.179, 2.3.1.-). Catalysed by 3-oxoacyl-[acyl-carrier-protein] synthase II: DMB37_02565, DMB37_02570, DMB37_02580, DMB37_02605, DMB37_33215; fatty acid synthase, bacteria type: DMB37_28650.
(6) 3-Oxohexanoyl-[acp] <=> (3R)-3-Hydroxyhexanoyl-[acyl-carrier protein]. (3R)-3-Hydroxyhexanoyl-[acyl-carrier protein] + NADP+ <=> 3-Oxohexanoyl-[acp] + NADPH + H+ (R04953, EC 1.1.1.100, 2.3.1.-). Catalysed by 3-oxoacyl-[acyl-carrier protein] reductase: DMB37_00840, DMB37_00845, DMB37_01240, DMB37_02400, DMB37_02630, DMB37_04745, DMB37_05245, DMB37_08425, DMB37_09005, DMB37_16020, DMB37_19640, DMB37_22805, DMB37_27995, DMB37_34290, DMB37_34450; fatty acid synthase, bacteria type: DMB37_28650.
(7) (3R)-3-Hydroxyhexanoyl-[acyl-carrier protein] <=> trans-Hex-2-enoyl-[acp]. (3R)-3-Hydroxyhexanoyl-[acyl-carrier protein] <=> trans-Hex-2-enoyl-[acp] + H2O (R04954, EC 4.2.1.59, 2.3.1.-). Catalysed by 3-hydroxyacyl-[acyl-carrier-protein] dehydratase: DMB37_02575, DMB37_02600; fatty acid synthase, bacteria type: DMB37_28650.
(8) trans-Hex-2-enoyl-[acp] <=> Hexanoyl-[acp]. Hexanoyl-[acp] + NAD+ <=> trans-Hex-2-enoyl-[acp] + NADH + H+ (R04955, EC 2.3.1.-). Catalysed by fatty acid synthase, bacteria type: DMB37_28650. Alternatively: Hexanoyl-[acp] + NADP+ <=> trans-Hex-2-enoyl-[acp] + NADPH + H+ (R04956, EC 1.3.1.104). Catalysed by enoyl-[acyl-carrier protein] reductase III: DMB37_02610.
(9) Hexanoyl-[acp] + Malonyl-[acyl-carrier protein] => 3-Oxooctanoyl-[acp]. Hexanoyl-[acp] + Malonyl-[acyl-carrier protein] <=> 3-Oxooctanoyl-[acp] + CO2 + Acyl-carrier protein (R04957, EC 2.3.1.179, 2.3.1.-). Catalysed by 3-oxoacyl-[acyl-carrier-protein] synthase II: DMB37_02565, DMB37_02570, DMB37_02580, DMB37_02605, DMB37_33215; fatty acid synthase, bacteria type: DMB37_28650.
(10) 3-Oxooctanoyl-[acp] <=> (3R)-3-Hydroxyoctanoyl-[acyl-carrier protein]. (3R)-3-Hydroxyoctanoyl-[acyl-carrier protein] + NADP+ <=> 3-Oxooctanoyl-[acp] + NADPH + H+ (R04536, EC 1.1.1.100, 2.3.1.-). Catalysed by 3-oxoacyl-[acyl-carrier protein] reductase: DMB37_00840, DMB37_00845, DMB37_01240, DMB37_02400, DMB37_02630, DMB37_04745, DMB37_05245, DMB37_08425, DMB37_09005, DMB37_16020, DMB37_19640, DMB37_22805, DMB37_27995, DMB37_34290, DMB37_34450; fatty acid synthase, bacteria type: DMB37_28650.
(11) (3R)-3-Hydroxyoctanoyl-[acyl-carrier protein] <=> trans-Oct-2-enoyl-[acp]. (3R)-3-Hydroxyoctanoyl-[acyl-carrier protein] <=> trans-Oct-2-enoyl-[acp] + H2O (R04537, EC 4.2.1.59, 2.3.1.-). Catalysed by 3-hydroxyacyl-[acyl-carrier-protein] dehydratase: DMB37_02575, DMB37_02600; fatty acid synthase, bacteria type: DMB37_28650.
(12) trans-Oct-2-enoyl-[acp] <=> Octanoyl-[acp]. Octanoyl-[acp] + NAD+ <=> trans-Oct-2-enoyl-[acp] + NADH + H+ (R04958, EC 2.3.1.-). Catalysed by fatty acid synthase, bacteria type: DMB37_28650. Alternatively: Octanoyl-[acp] + NADP+ <=> trans-Oct-2-enoyl-[acp] + NADPH + H+ (R04959, EC 1.3.1.104). Catalysed by enoyl-[acyl-carrier protein] reductase III: DMB37_02610.
(13) Octanoyl-[acp] + Malonyl-[acyl-carrier protein] => 3-Oxodecanoyl-[acp]. Octanoyl-[acp] + Malonyl-[acyl-carrier protein] <=> 3-Oxodecanoyl-[acp] + CO2 + Acyl-carrier protein (R04960, EC 2.3.1.179, 2.3.1.-). Catalysed by 3-oxoacyl-[acyl-carrier-protein] synthase II: DMB37_02565, DMB37_02570, DMB37_02580, DMB37_02605, DMB37_33215; fatty acid synthase, bacteria type: DMB37_28650.
(14) 3-Oxodecanoyl-[acp] <=> (3R)-3-Hydroxydecanoyl-[acyl-carrier protein]. (3R)-3-Hydroxydecanoyl-[acyl-carrier protein] + NADP+ <=> 3-Oxodecanoyl-[acp] + NADPH (R04534, EC 1.1.1.100, 2.3.1.-). Catalysed by 3-oxoacyl-[acyl-carrier protein] reductase: DMB37_00840, DMB37_00845, DMB37_01240, DMB37_02400, DMB37_02630, DMB37_04745, DMB37_05245, DMB37_08425, DMB37_09005, DMB37_16020, DMB37_19640, DMB37_22805, DMB37_27995, DMB37_34290, DMB37_34450; fatty acid synthase, bacteria type: DMB37_28650.
(15) (3R)-3-Hydroxydecanoyl-[acyl-carrier protein] <=> trans-Dec-2-enoyl-[acp]. (3R)-3-Hydroxydecanoyl-[acyl-carrier protein] <=> trans-Dec-2-enoyl-[acp] + H2O (R04535, EC 4.2.1.59, 2.3.1.-). Catalysed by 3-hydroxyacyl-[acyl-carrier-protein] dehydratase: DMB37_02575, DMB37_02600; fatty acid synthase, bacteria type: DMB37_28650.
(16) trans-Dec-2-enoyl-[acp] <=> Decanoyl-[acp]. Decanoyl-[acp] + NAD+ <=> trans-Dec-2-enoyl-[acp] + NADH + H+ (R04961, EC 2.3.1.-). Catalysed by fatty acid synthase, bacteria type: DMB37_28650. Alternatively: Decanoyl-[acp] + NADP+ <=> trans-Dec-2-enoyl-[acp] + NADPH + H+ (R04962, EC 1.3.1.104). Catalysed by enoyl-[acyl-carrier protein] reductase III: DMB37_02610.
(17) Decanoyl-[acp] + Malonyl-[acyl-carrier protein] => 3-Oxododecanoyl-[acp]. Decanoyl-[acp] + Malonyl-[acyl-carrier protein] <=> 3-Oxododecanoyl-[acp] + CO2 + Acyl-carrier protein (R04963, EC 2.3.1.179, 2.3.1.-). Catalysed by 3-oxoacyl-[acyl-carrier-protein] synthase II: DMB37_02565, DMB37_02570, DMB37_02580, DMB37_02605, DMB37_33215; fatty acid synthase, bacteria type: DMB37_28650.
(18) 3-Oxododecanoyl-[acp] <=> (3R)-3-Hydroxydodecanoyl-[acyl-carrier protein]. (3R)-3-Hydroxydodecanoyl-[acyl-carrier protein] + NADP+ <=> 3-Oxododecanoyl-[acp] + NADPH + H+ (R04964, EC 1.1.1.100, 2.3.1.-). Catalysed by 3-oxoacyl-[acyl-carrier protein] reductase: DMB37_00840, DMB37_00845, DMB37_01240, DMB37_02400, DMB37_02630, DMB37_04745, DMB37_05245, DMB37_08425, DMB37_09005, DMB37_16020, DMB37_19640, DMB37_22805, DMB37_27995, DMB37_34290, DMB37_34450; fatty acid synthase, bacteria type: DMB37_28650.
(19) (3R)-3-Hydroxydodecanoyl-[acyl-carrier protein] <=> trans-Dodec-2-enoyl-[acp]. (3R)-3-Hydroxydodecanoyl-[acyl-carrier protein] <=> trans-Dodec-2-enoyl-[acp] + H2O (R04965, EC 4.2.1.59, 2.3.1.-). Catalysed by 3-hydroxyacyl-[acyl-carrier-protein] dehydratase: DMB37_02575, DMB37_02600; fatty acid synthase, bacteria type: DMB37_28650.
(20) trans-Dodec-2-enoyl-[acp] <=> Dodecanoyl-[acyl-carrier protein]. Dodecanoyl-[acyl-carrier protein] + NAD+ <=> trans-Dodec-2-enoyl-[acp] + NADH + H+ (R04724, EC 2.3.1.-). Catalysed by fatty acid synthase, bacteria type: DMB37_28650. Alternatively: Dodecanoyl-[acyl-carrier protein] + NADP+ <=> trans-Dodec-2-enoyl-[acp] + NADPH + H+ (R04725, EC 1.3.1.104). Catalysed by enoyl-[acyl-carrier protein] reductase III: DMB37_02610.
(21) Dodecanoyl-[acyl-carrier protein] + Malonyl-[acyl-carrier protein] => 3-Oxotetradecanoyl-[acp]. Dodecanoyl-[acyl-carrier protein] + Malonyl-[acyl-carrier protein] <=> 3-Oxotetradecanoyl-[acp] + CO2 + Acyl-carrier protein (R04726, EC 2.3.1.179, 2.3.1.-). Catalysed by 3-oxoacyl-[acyl-carrier-protein] synthase II: DMB37_02565, DMB37_02570, DMB37_02580, DMB37_02605, DMB37_33215; fatty acid synthase, bacteria type: DMB37_28650.
(22) 3-Oxotetradecanoyl-[acp] <=> (3R)-3-Hydroxytetradecanoyl-[acyl-carrier protein]. (3R)-3-Hydroxytetradecanoyl-[acyl-carrier protein] + NADP+ <=> 3-Oxotetradecanoyl-[acp] + NADPH + H+ (R04566, EC 1.1.1.100, 2.3.1.-). Catalysed by 3-oxoacyl-[acyl-carrier protein] reductase: DMB37_00840, DMB37_00845, DMB37_01240, DMB37_02400, DMB37_02630, DMB37_04745, DMB37_05245, DMB37_08425, DMB37_09005, DMB37_16020, DMB37_19640, DMB37_22805, DMB37_27995, DMB37_34290, DMB37_34450; fatty acid synthase, bacteria type: DMB37_28650.
(23) (3R)-3-Hydroxytetradecanoyl-[acyl-carrier protein] <=> trans-Tetradec-2-enoyl-[acp]. (3R)-3-Hydroxytetradecanoyl-[acyl-carrier protein] <=> trans-Tetradec-2-enoyl-[acp] + H2O (R04568, EC 4.2.1.59, 2.3.1.-). Catalysed by 3-hydroxyacyl-[acyl-carrier-protein] dehydratase: DMB37_02575, DMB37_02600; fatty acid synthase, bacteria type: DMB37_28650.
(24) trans-Tetradec-2-enoyl-[acp] <=> Tetradecanoyl-[acp]. Tetradecanoyl-[acp] + NAD+ <=> trans-Tetradec-2-enoyl-[acp] + NADH + H+ (R04966, EC 2.3.1.-). Catalysed by fatty acid synthase, bacteria type: DMB37_28650. Alternatively: Tetradecanoyl-[acp] + NADP+ <=> trans-Tetradec-2-enoyl-[acp] + NADPH + H+ (R04967, EC 1.3.1.104). Catalysed by enoyl-[acyl-carrier protein] reductase III: DMB37_02610.
(25) Tetradecanoyl-[acp] + Malonyl-[acyl-carrier protein] => 3-Oxohexadecanoyl-[acp]. Tetradecanoyl-[acp] + Malonyl-[acyl-carrier protein] <=> 3-Oxohexadecanoyl-[acp] + CO2 + Acyl-carrier protein (R04968, EC 2.3.1.179, 2.3.1.-). Catalysed by 3-oxoacyl-[acyl-carrier-protein] synthase II: DMB37_02565, DMB37_02570, DMB37_02580, DMB37_02605, DMB37_33215; fatty acid synthase, bacteria type: DMB37_28650.
(26) 3-Oxohexadecanoyl-[acp] <=> (3R)-3-Hydroxypalmitoyl-[acyl-carrier protein]. (3R)-3-Hydroxypalmitoyl-[acyl-carrier protein] + NADP+ <=> 3-Oxohexadecanoyl-[acp] + NADPH + H+ (R04543, EC 1.1.1.100, 2.3.1.-). Catalysed by 3-oxoacyl-[acyl-carrier protein] reductase: DMB37_00840, DMB37_00845, DMB37_01240, DMB37_02400, DMB37_02630, DMB37_04745, DMB37_05245, DMB37_08425, DMB37_09005, DMB37_16020, DMB37_19640, DMB37_22805, DMB37_27995, DMB37_34290, DMB37_34450; fatty acid synthase, bacteria type: DMB37_28650.
(27) (3R)-3-Hydroxypalmitoyl-[acyl-carrier protein] <=> trans-Hexadec-2-enoyl-[acp]. (3R)-3-Hydroxypalmitoyl-[acyl-carrier protein] <=> trans-Hexadec-2-enoyl-[acp] + H2O (R04544, EC 4.2.1.59, 2.3.1.-). Catalysed by 3-hydroxyacyl-[acyl-carrier-protein] dehydratase: DMB37_02575, DMB37_02600; fatty acid synthase, bacteria type: DMB37_28650.
(28) trans-Hexadec-2-enoyl-[acp] <=> Hexadecanoyl-[acp]. Hexadecanoyl-[acp] + NAD+ <=> trans-Hexadec-2-enoyl-[acp] + NADH + H+ (R04969, EC 2.3.1.-). Catalysed by fatty acid synthase, bacteria type: DMB37_28650. Alternatively: Hexadecanoyl-[acp] + NADP+ <=> trans-Hexadec-2-enoyl-[acp] + NADPH + H+ (R04970, EC 1.3.1.104). Catalysed by enoyl-[acyl-carrier protein] reductase III: DMB37_02610.

## Reaction sequence 2
(1) Acetyl-CoA <=> Malonyl-CoA. ATP + Acetyl-CoA + HCO3- <=> ADP + Orthophosphate + Malonyl-CoA (R00742, EC 6.4.1.2). Catalysed by acetyl-CoA carboxylase, biotin carboxylase subunit: DMB37_03510, DMB37_38030; acetyl-CoA carboxylase biotin carboxyl carrier protein: DMB37_03545, DMB37_13615, DMB37_38025; acetyl-CoA/propionyl-CoA/long-chain acyl-CoA carboxylase, biotin carboxylase, biotin carboxyl carrier protein: DMB37_26695; acetyl-CoA/propionyl-CoA carboxylase carboxyl transferase subunit: DMB37_31470.
(2) Malonyl-CoA => Malonyl-[acyl-carrier protein]. Malonyl-CoA + Acyl-carrier protein <=> CoA + Malonyl-[acyl-carrier protein] (R01626, EC 2.3.1.39, 2.3.1.-). Catalysed by [acyl-carrier-protein] S-malonyltransferase: DMB37_02525, DMB37_31455; fatty acid synthase, bacteria type: DMB37_28650.
(3) From the substrate of step 1: Acetyl-CoA => Acetyl-[acyl-carrier protein]. Acetyl-CoA + Acyl-carrier protein <=> CoA + Acetyl-[acyl-carrier protein] (R01624, EC 2.3.1.-). Catalysed by fatty acid synthase, bacteria type: DMB37_28650.
(4) Acetyl-[acyl-carrier protein] + Malonyl-[acyl-carrier protein] => Acetoacetyl-[acp]. Reaction R04355 (DMB37_02565, DMB37_02570, DMB37_02580, DMB37_02605, DMB37_33215, DMB37_28650), as in step 1 of reaction sequence 1.
  Alternative to steps 3-4: Acetyl-CoA + Malonyl-[acyl-carrier protein] => Acetoacetyl-[acp]. Acetyl-CoA + Malonyl-[acyl-carrier protein] <=> Acetoacetyl-[acp] + CoA + CO2 (R10707, EC 2.3.1.180). Catalysed by 3-oxoacyl-[acyl-carrier-protein] synthase III: DMB37_02000, DMB37_03560, DMB37_06250, DMB37_20010, DMB37_35415, DMB37_35630, DMB37_35635.

## Further reactions
  Hexadecanoic acid => Palmitoyl-CoA. ATP + Hexadecanoic acid + CoA <=> AMP + Palmitoyl-CoA + Diphosphate (R01280, EC 6.2.1.3). Catalysed by long-chain-fatty-acid---CoA ligase: DMB37_12240, DMB37_12315, DMB37_14280, DMB37_23805, DMB37_37990, DMB37_38260.
  Acyl-[acyl-carrier protein] + Malonyl-[acyl-carrier protein] => 3-Oxoacyl-[acyl-carrier protein]. Acyl-[acyl-carrier protein] + Malonyl-[acyl-carrier protein] <=> 3-Oxoacyl-[acyl-carrier protein] + CO2 + Acyl-carrier protein (R02768, EC 2.3.1.179). Catalysed by 3-oxoacyl-[acyl-carrier-protein] synthase II: DMB37_02565, DMB37_02570, DMB37_02580, DMB37_02605, DMB37_33215.
  3-Oxoacyl-[acyl-carrier protein] <=> (3R)-3-Hydroxyacyl-[acyl-carrier protein]. (3R)-3-Hydroxyacyl-[acyl-carrier protein] + NADP+ <=> 3-Oxoacyl-[acyl-carrier protein] + NADPH + H+ (R02767, EC 1.1.1.100). Catalysed by 3-oxoacyl-[acyl-carrier protein] reductase: DMB37_00840, DMB37_00845, DMB37_01240, DMB37_02400, DMB37_02630, DMB37_04745, DMB37_05245, DMB37_08425, DMB37_09005, DMB37_16020, DMB37_19640, DMB37_22805, DMB37_27995, DMB37_34290, DMB37_34450.
  (3R)-3-Hydroxyacyl-[acyl-carrier protein] <=> trans-2,3-Dehydroacyl-[acyl-carrier protein]. (3R)-3-Hydroxyacyl-[acyl-carrier protein] <=> trans-2,3-Dehydroacyl-[acyl-carrier protein] + H2O (R10208, EC 4.2.1.59). Catalysed by 3-hydroxyacyl-[acyl-carrier-protein] dehydratase: DMB37_02575, DMB37_02600.
  trans-2,3-Dehydroacyl-[acyl-carrier protein] <=> Acyl-[acyl-carrier protein]. Acyl-[acyl-carrier protein] + NADP+ <=> trans-2,3-Dehydroacyl-[acyl-carrier protein] + NADPH + H+ (R01404, EC 1.3.1.104). Catalysed by enoyl-[acyl-carrier protein] reductase III: DMB37_02610.
  Hexadecanoyl-[acp] + Malonyl-[acyl-carrier protein] => 3-Oxostearoyl-[acp]. Hexadecanoyl-[acp] + Malonyl-[acyl-carrier protein] <=> 3-Oxostearoyl-[acp] + Acyl-carrier protein + CO2 (R07762, EC 2.3.1.179, 2.3.1.-). Catalysed by 3-oxoacyl-[acyl-carrier-protein] synthase II: DMB37_02565, DMB37_02570, DMB37_02580, DMB37_02605, DMB37_33215; fatty acid synthase, bacteria type: DMB37_28650.
  3-Oxostearoyl-[acp] <=> (3R)-3-Hydroxyoctadecanoyl-[acyl-carrier protein]. 3-Oxostearoyl-[acp] + NADPH + H+ <=> (3R)-3-Hydroxyoctadecanoyl-[acyl-carrier protein] + NADP+ (R07763, EC 1.1.1.100, 2.3.1.-). Catalysed by 3-oxoacyl-[acyl-carrier protein] reductase: DMB37_00840, DMB37_00845, DMB37_01240, DMB37_02400, DMB37_02630, DMB37_04745, DMB37_05245, DMB37_08425, DMB37_09005, DMB37_16020, DMB37_19640, DMB37_22805, DMB37_27995, DMB37_34290, DMB37_34450; fatty acid synthase, bacteria type: DMB37_28650.
  (3R)-3-Hydroxyoctadecanoyl-[acyl-carrier protein] <=> (2E)-Octadecenoyl-[acp]. (3R)-3-Hydroxyoctadecanoyl-[acyl-carrier protein] <=> (2E)-Octadecenoyl-[acp] + H2O (R07764, EC 2.3.1.-). Catalysed by 3-hydroxyacyl-[acyl-carrier-protein] dehydratase: DMB37_02575, DMB37_02600; fatty acid synthase, bacteria type: DMB37_28650.
  (2E)-Octadecenoyl-[acp] <=> Octadecanoyl-[acyl-carrier protein]. (2E)-Octadecenoyl-[acp] + NADH + H+ <=> Octadecanoyl-[acyl-carrier protein] + NAD+ (R07765, EC 2.3.1.-). Catalysed by fatty acid synthase, bacteria type: DMB37_28650.
  Octadecanoyl-[acyl-carrier protein] => Oleoyl-[acyl-carrier protein]. Octadecanoyl-[acyl-carrier protein] + 2 Reduced ferredoxin + Oxygen + 2 H+ <=> Oleoyl-[acyl-carrier protein] + 2 Oxidized ferredoxin + 2 H2O (R03370, EC 1.14.19.2). Catalysed by acyl-[acyl-carrier protein] desaturase: DMB37_00165, DMB37_03400, DMB37_14900, DMB37_26735, DMB37_37815, DMB37_38035.
  Hexadecanoyl-[acp] => Hexadecenoyl-[acyl-carrier protein]. Hexadecanoyl-[acp] + 2 Reduced ferredoxin + Oxygen + 2 H+ <=> Hexadecenoyl-[acyl-carrier protein] + 2 Oxidized ferredoxin + 2 H2O (R08161, EC 1.14.19.2). Catalysed by acyl-[acyl-carrier protein] desaturase: DMB37_00165, DMB37_03400, DMB37_14900, DMB37_26735, DMB37_37815, DMB37_38035.
  Hexadecanoyl-[acp] => Palmitoyl-CoA. Hexadecanoyl-[acp] + CoA <=> Palmitoyl-CoA + Acyl-carrier protein (R10700, EC 2.3.1.-). Catalysed by fatty acid synthase, bacteria type: DMB37_28650.
  Long-chain fatty acid => Long-chain acyl-CoA. ATP + Long-chain fatty acid + CoA <=> AMP + Diphosphate + Long-chain acyl-CoA (R00390, EC 6.2.1.3). Catalysed by long-chain-fatty-acid---CoA ligase: DMB37_12240, DMB37_12315, DMB37_14280, DMB37_23805, DMB37_37990, DMB37_38260.
  Malonyl-CoA + Acetyl-CoA => Long-chain acyl-CoA. Acetyl-CoA + n Malonyl-CoA + n NADPH + n NADH + 2n H+ <=> Long-chain acyl-CoA + n CoA + n CO2 + n NADP+ + n NAD+ + n H2O (R12328, EC 2.3.1.-). Catalysed by fatty acid synthase, bacteria type: DMB37_28650.

## Other genes on the map
  DMB37_01980: hypothetical protein [K02078]
  DMB37_04740: polyketide-8 synthase acyl carrier protein [K02078]
  DMB37_20550: beta-ketoacyl synthase [K02078]
  DMB37_29850: acyl carrier protein [K02078]
  DMB37_31460: acyl carrier protein [K02078]
  DMB37_35080: acyl carrier protein [K02078]
  DMB37_37825: phosphopantetheine-binding protein [K02078]

This pathway is Fatty acid biosynthesis - Nocardia sp. CS682.
KEGG pathway noz00061
Class: Metabolism > Lipid metabolism

## Modules complete in this genome
  beta-Oxidation, acyl-CoA synthesis (M00086)
  Fatty acid biosynthesis, initiation (M00082)
  Fatty acid biosynthesis, elongation (M00083)
